Cytoskeleton organisation > microtubular network > microtubule dynamics > microtubule (MT) plus-end-tracking
Fragaria vesca, MapMan bin assignment (PLAZA 5.0)

Identifier: 20.1.5.1
Parent bin: Cytoskeleton organisation > microtubular network > microtubule dynamics
Child terms with annotated genes: Cytoskeleton organisation > microtubular network > microtubule dynamics > microtubule (MT) plus-end-tracking > MT plus-end-tracking protein (EB1) (2); Cytoskeleton organisation > microtubular network > microtubule dynamics > microtubule (MT) plus-end-tracking > MT plus-end-tracking protein (GPT) (2); Cytoskeleton organisation > microtubular network > microtubule dynamics > microtubule (MT) plus-end-tracking > MT plus-end-tracking protein (SPR1) (4)

Cytoskeleton organisation > microtubular network > microtubule dynamics > microtubule (MT) plus-end-tracking > MT plus-end-tracking protein (EB1) (2):
- FvH4_5g15190
- FvH4_1g16740

Cytoskeleton organisation > microtubular network > microtubule dynamics > microtubule (MT) plus-end-tracking > MT plus-end-tracking protein (GPT) (2):
FvH4_6g15330 FvH4_7g20180

Cytoskeleton organisation > microtubular network > microtubule dynamics > microtubule (MT) plus-end-tracking > MT plus-end-tracking protein (SPR1) (4):
- FvH4_4g29840
- FvH4_5g03030
- FvH4_5g13660
- FvH4_6g46690
